Folate biosynthesis in Falsirhodobacter algicola PG104

Genome GCF_018279165.1 (Alphaproteobacteria); 6 of 9 orthologous groups present.

- FolE2, GTP cyclohydrolase II (COG1469; EC 3.5.4.16): GR316_RS00560 (WP_211784141.1, 355 aa)
  GTP + H2O = 7,8-dihydroneopterin 3'-triphosphate + formate + H(+)
- FolB, Dihydroneopterin aldolase (COG1539; EC 4.1.2.25): GR316_RS00595 (WP_211784148.1, 251 aa)
  7,8-dihydroneopterin = 6-hydroxymethyl-7,8-dihydropterin + glycolaldehyde
- FolK, 7,8-dihydro-6-hydroxymethylpterin-pyrophosphokinase (COG0801; EC 2.7.6.3): GR316_RS09780 (WP_211783739.1, 185 aa)
  6-hydroxymethyl-7,8-dihydropterin + ATP = (7,8-dihydropterin-6-yl)methyl diphosphate + AMP + H(+)
- FolP, Dihydropteroate synthase (COG0294; EC 2.5.1.15): GR316_RS00600 (WP_211784149.1, 324 aa)
  (7,8-dihydropterin-6-yl)methyl diphosphate + 4-aminobenzoate = 7,8-dihydropteroate + diphosphate
- FolC, Folylpolyglutamate synthase/Dihydrofolate synthase (COG0285; EC 6.3.2.12;EC 6.3.2.17): GR316_RS09625 (WP_211785182.1, 412 aa)
  7,8-dihydropteroate + L-glutamate + ATP = 7,8-dihydrofolate + ADP + phosphate + H(+); (6S)-5,6,7,8-tetrahydrofolyl-(gamma-L-Glu)(n) + L-glutamate + ATP = (6S)-5,6,7,8-tetrahydrofolyl-(gamma-L-Glu)(n+1) + ADP + phosphate + H(+)
- FolA, Dihydrofolate reductase (COG0262; EC 1.5.1.3): GR316_RS03825 (WP_211784723.1, 159 aa)
  (6S)-5,6,7,8-tetrahydrofolate + NADP(+) = 7,8-dihydrofolate + NADPH + H(+)
Not found in this genome: FolE (COG0302), NIF3 (COG0327), PhoA (COG1785)
